UDP-α-D-glucuronate biosynthesis (from UDP-glucose)

Organism: Citrullus lanatus subsp. vulgaris cv. Charleston Gray
Source: WatermelonCyc enzyme list, placed on PMN pathways by enzyme name (computationally predicted pathway/genome database)

Identifier: PWY-7346
Synonyms: UDP-α-D-glucuronate biosynthesis; UDP-glucuronic acid biosynthesis (from UDP-glucose); UDP-GlcA biosynthesis
Pathway class: UDP-sugar Biosynthesis
Part of: UDP-α-D-xylose biosynthesis
Linked pathways: UDP-α-D-glucose -> UDP-α-D-glucose biosynthesis I
Evidence in the reference record: experimental

Summary (from the reference record of this pathway):
General Background UDP-α-D-glucuronate is a common compound found in all kingdoms of life. In some Gram-negative bacteria it is a precursor for synthesis of the O-antigen, a component of the outer membrane lipopolysaccharides (see superpathway of UDP-glucose-derived O-antigen building blocks biosynthesis), or of cell wall components such as colanic acid (see colanic acid building blocks biosynthesis). In some Gram-positive bacteria it is involved in the synthesis of the capsular polysaccharide [PMID 7929009]. In plants a large amount of the cell-wall biomass is derived from UDP-α-D-glucuronate through the complex interconversion of nucleotide sugars (for review see [PMID 15134748]). UDP-α-D-glucuronate is converted to a number of other sugars including UDP-α-D-galacturonate, UDP-α-D-xylose and UDP-β-L-arabinopyranose (see UDP-sugars interconversion), which form diverse plant cell wall hemicellulose polymers. In animals UDP-α-D-glucuronate is an intermediate in the synthesis of L-ascorbate by certain organsisms (see L-ascorbate biosynthesis IV and L-ascorbate biosynthesis V). The other anomeric form, β-D-glucuronate, is found in glycosaminoglycan side chains of proteoglycan core proteins and polymers, such as hyaluronan and chondroitin sulfate. It is also the substrate for liver glucuronosyltransferases that glucuronidate xenobiotics and some endogenous compounds in an important pathway for the metabolism of toxins and drugs. The resulting glucuronides are rapidly excreted through the biliary tract or kidneys (in [PMID 9737970]). About This Pathway The most common route for formation of UDP-α-D-glucuronate is by the hydroxylation of UDP-α-D-glucose, catalyzed by EC 1.1.1.22, UDP-glucose 6-dehydrogenase. A second route has been observed in plants, starting with the polyol myo-inositol (see UDP-α-D-glucuronate biosynthesis (from myo-inositol)).

Reaction steps:
1. UDP-α-D-glucose + H2O + 2 NAD+ => UDP-α-D-glucuronate + 2 NADH + 3 H+ (EC 1.1.1.22; UGD-RXN)
   enzyme: UDP-glucose 6-dehydrogenase, encoded by CLCG06G015760, CLCG07G007290, CLCG08G010280, CLCG00G006450

Genes (4): CLCG06G015760, CLCG07G007290, CLCG08G010280, CLCG00G006450
